# Cytoskeleton organisation > actin and tubulin folding > post-CCT Tubulin folding pathway > TFC tubulin folding cofactors > cofactor (TFC-E)

Organism: Oropetium thomaeum
Source: MapMan bin assignment (PLAZA 5.0)

Genes assigned to this bin (1):
- Ot_Chr5_g15238

Identifier: 20.3.3.1.5
Parent bin: Cytoskeleton organisation > actin and tubulin folding > post-CCT Tubulin folding pathway > TFC tubulin folding cofactors
